Steroid degradation - Thermus sp. CCB_US3_UF1
KEGG pathway thc00984
Organism: Thermus sp. CCB_US3_UF1 (Prokaryotes > Bacteria > Deinococcota > Thermus)
Projected from a reference pathway through KEGG orthologs, so not all of it need apply to this organism.
Class: Metabolism > Xenobiotics biodegradation and metabolism

Reactions:
  3-[(3aS,4S,5R,7aS)-5-Hydroxy-7a-methyl-1-oxooctahydro-1H-inden-4-yl]-3-oxopropanoyl-CoA => Acetyl-CoA + (3aS,4S,5R,7aS)-5-Hydroxy-7a-methyl-1-oxooctahydro-1H-indene-4-carboxyl-CoA. 3-[(3aS,4S,5R,7aS)-5-Hydroxy-7a-methyl-1-oxooctahydro-1H-inden-4-yl]-3-oxopropanoyl-CoA + CoA <=> (3aS,4S,5R,7aS)-5-Hydroxy-7a-methyl-1-oxooctahydro-1H-indene-4-carboxyl-CoA + Acetyl-CoA (R13479, EC 2.3.1.16). Catalysed by acetyl-CoA acyltransferase: TCCBUS3UF1_11720, TCCBUS3UF1_14650.
  9-Carboxy-6-methyl-3,7-dioxononanoyl-CoA => Acetyl-CoA + 7-Carboxy-4-methyl-5-oxoheptanoyl-CoA. 9-Carboxy-6-methyl-3,7-dioxononanoyl-CoA + CoA <=> 7-Carboxy-4-methyl-5-oxoheptanoyl-CoA + Acetyl-CoA (R13483, EC 2.3.1.16). Catalysed by acetyl-CoA acyltransferase: TCCBUS3UF1_11720, TCCBUS3UF1_14650.
  (25R)-3-Oxocholest-4-en-26-oyl-CoA <=> (25S)-3-Oxocholest-4-en-26-oyl-CoA (R13462, EC 5.1.99.4). Catalysed by alpha-methylacyl-CoA racemase: TCCBUS3UF1_14630.
  3,24-Dioxocholest-4-en-26-oyl-CoA => Propanoyl-CoA + 3-Oxochol-4-en-24-oyl-CoA. 3,24-Dioxocholest-4-en-26-oyl-CoA + CoA <=> 3-Oxochol-4-en-24-oyl-CoA + Propanoyl-CoA (R13467, EC 2.3.1.16). Catalysed by acetyl-CoA acyltransferase: TCCBUS3UF1_11720, TCCBUS3UF1_14650.
  3,22-Dioxochol-4-en-24-oyl-CoA => Acetyl-CoA + 3-Oxopregnene-20-carboxyl-CoA. 3,22-Dioxochol-4-en-24-oyl-CoA + CoA <=> 3-Oxopregnene-20-carboxyl-CoA + Acetyl-CoA (R13471, EC 2.3.1.16). Catalysed by acetyl-CoA acyltransferase: TCCBUS3UF1_11720, TCCBUS3UF1_14650.
